3-phosphoinositide biosynthesis

Organism: Zea mays NC350
Source: MaizeGDB_E2P2_NC350 E2P2 pathway table (computationally predicted pathway/genome database)

Reaction steps:
1. a CDP-diacylglycerol + myo-inositol => a 1-phosphatidyl-1D-myo-inositol + CMP + H+ (EC 2.7.8.11; 2.7.8.11-RXN)
   enzyme: CDP-diacylglycerol--inositol 3-phosphatidyltransferase, encoded by Zm00036ab282780, Zm00036ab400610
2. a 1-phosphatidyl-1D-myo-inositol + ATP => a 1-phosphatidyl-1D-myo-inositol 3-phosphate + ADP + H+ (EC 2.7.1.137; 1-PHOSPHATIDYLINOSITOL-3-KINASE-RXN)
   enzyme: phosphatidylinositol 3-kinase, encoded by Zm00036ab183870, Zm00036ab300330, Zm00036ab416890
3. a 1-phosphatidyl-1D-myo-inositol 3-phosphate + ATP => 1-phosphatidyl-1D-myo-inositol 3,5-bisphosphate + ADP + H+ (EC 2.7.1.150; 2.7.1.150-RXN)
   enzyme: 1-phosphatidylinositol-3-phosphate 5-kinase, encoded by Zm00036ab019810, Zm00036ab043040, Zm00036ab078860, Zm00036ab131520, Zm00036ab150300, Zm00036ab179920, Zm00036ab182680, Zm00036ab198660, Zm00036ab266600, Zm00036ab288400, Zm00036ab289400, Zm00036ab322030, Zm00036ab350000, Zm00036ab369200, Zm00036ab369210, Zm00036ab406130
   follows step 4
4. 1-phosphatidyl-1D-myo-inositol 3,5-bisphosphate + H2O => a 1-phosphatidyl-1D-myo-inositol 3-phosphate + phosphate (EC 3.1.3; RXN-10938)
   no enzyme is linked to this step in the database
5. a 1-phosphatidyl-1D-myo-inositol + ATP => a 1-phosphatidyl-1D-myo-inositol 4-phosphate + ADP + H+ (EC 2.7.1.67; 1-PHOSPHATIDYLINOSITOL-KINASE-RXN)
   enzyme: 1-phosphatidylinositol 4-kinase, encoded by Zm00036ab027670, Zm00036ab027680, Zm00036ab050630, Zm00036ab074840, Zm00036ab080860, Zm00036ab102020, Zm00036ab104340, Zm00036ab132300, Zm00036ab135520, Zm00036ab173860, Zm00036ab202090, Zm00036ab215300, Zm00036ab221930, Zm00036ab270510, Zm00036ab286980, Zm00036ab289640, Zm00036ab325830, Zm00036ab343240, Zm00036ab355440, Zm00036ab362250, Zm00036ab391610, Zm00036ab393330, Zm00036ab394940, Zm00036ab404460, Zm00036ab445740
   follows step 1
6. a 1-phosphatidyl-1D-myo-inositol 4-phosphate + ATP => a 1-phosphatidyl-1D-myo-inositol 4,5-bisphosphate + ADP + H+ (EC 2.7.1.68; 2.7.1.68-RXN)
   enzyme: 1-phosphatidylinositol-4-phosphate 5-kinase, encoded by Zm00036ab011990, Zm00036ab017950, Zm00036ab017960, Zm00036ab024230, Zm00036ab038730, Zm00036ab045850, Zm00036ab055990, Zm00036ab056220, Zm00036ab096160, Zm00036ab103420, Zm00036ab113940, Zm00036ab182100, Zm00036ab222170, Zm00036ab226200, Zm00036ab234900, Zm00036ab324670, Zm00036ab330380, Zm00036ab339970, Zm00036ab401340, Zm00036ab405160
7. a 1-phosphatidyl-1D-myo-inositol 4,5-bisphosphate + ATP => 1-phosphatidyl-1D-myo-inositol 3,4,5-trisphosphate + ADP + H+ (EC 2.7.1.153; 2.7.1.153-RXN)
   no enzyme is linked to this step in the database
8. a 1-phosphatidyl-1D-myo-inositol 4-phosphate + ATP => a 1-phosphatidyl-1D-myo-inositol 3,4-bisphosphate + ADP + H+ (EC 2.7.1.154; 2.7.1.154-RXN)
   no enzyme is linked to this step in the database
   follows step 5

Genes (66): Zm00036ab282780, Zm00036ab400610, Zm00036ab183870, Zm00036ab300330, Zm00036ab416890, Zm00036ab019810, Zm00036ab043040, Zm00036ab078860, Zm00036ab131520, Zm00036ab150300, Zm00036ab179920, Zm00036ab182680, Zm00036ab198660, Zm00036ab266600, Zm00036ab288400, Zm00036ab289400, Zm00036ab322030, Zm00036ab350000, Zm00036ab369200, Zm00036ab369210, Zm00036ab406130, Zm00036ab027670, Zm00036ab027680, Zm00036ab050630, Zm00036ab074840, Zm00036ab080860, Zm00036ab102020, Zm00036ab104340, Zm00036ab132300, Zm00036ab135520, Zm00036ab173860, Zm00036ab202090, Zm00036ab215300, Zm00036ab221930, Zm00036ab270510, Zm00036ab286980, Zm00036ab289640, Zm00036ab325830, Zm00036ab343240, Zm00036ab355440, Zm00036ab362250, Zm00036ab391610, Zm00036ab393330, Zm00036ab394940, Zm00036ab404460, Zm00036ab445740, Zm00036ab011990, Zm00036ab017950, Zm00036ab017960, Zm00036ab024230, Zm00036ab038730, Zm00036ab045850, Zm00036ab055990, Zm00036ab056220, Zm00036ab096160, Zm00036ab103420, Zm00036ab113940, Zm00036ab182100, Zm00036ab222170, Zm00036ab226200, Zm00036ab234900, Zm00036ab324670, Zm00036ab330380, Zm00036ab339970, Zm00036ab401340, Zm00036ab405160

Identifier: PWY-6352
Synonyms: phosphatidylinositol-3,4-bisphosphate biosynthesis; phosphatidylinositol 3-phosphate biosynthesis; phosphatidylinositol-3,4,5-triphosphate biosynthesis
Pathway class: Phospholipid Biosynthesis
Linked pathways: myo-inositol -> myo-inositol biosynthesis
Evidence in the reference record: computational

Summary (from the reference record of this pathway):
Phosphoinositides play a key role in signal transduction in the eukaryotic cell, transmitting signals from the cell surface to modulate intracellular processes. One well known phosphoinositide pathway produces the secondary messengers D-myo-inositol (1,4,5)-trisphosphate and diacylglycerol and is described in D-myo-inositol (1,4,5)-trisphosphate biosynthesis.

The 3-phosphoinositide pathway described here is another one of the major pathways of intracellular signal transduction. At the center of this pathway are the phosphatidylinositol 3-kinases (PI 3-kinases), enzymes that produce the monophosphate phosphatidylinositol 3-phosphate, the bisphosphate phosphatidylinositol 3,4-bisphosphate and the trisphosphate phosphatidylinositol 3,4,5-trisphosphate, all important compounds in signaling cascades that influences a wide variety of cellular functions.

The 3-phosphoinositide pathway has been implicated in growth factor-dependent mitogenesis, membrane ruffling and glucose uptake, cell proliferation, oncogenic transformation, cell survival, cell migration, and intracellular protein trafficking. [PMID 8086005]. Some of the products of the PI 3-kinases, namely phosphatidylinositol 3,4-bisphosphate and the trisphosphate phosphatidylinositol 3,4,5-trisphosphate, are almost absent in quiescent cells but are produced rapidly upon stimulation by a variety of factors, suggesting a likely function as second messengers. In addition, these compounds do not seem to be substrates for phospholipases C [PMID 2553693], and it has been proposed that they may act via the activation of certain protein kinases such as Akt/RAC/PKB and certain protein kinase C isoforms [PMID 8181054, 7798235].

The enzymes responsible for the generation of 3' phosphoinositides, phosphatidylinositol 3-kinases, have been assigned to three classes based on structural similarity, substrate specificity, and probable mechanism of activation [PMID 9247130].

Class I is composed of heterodimeric enzymes, each containing one catalytic subunit, encoded by PIK3CA, PIK3CB, PIK3CG or PIK3CD, and one regulatory subunit, encoded by PIK3R1, PIK3R2, PIK3R3, PIK3R5 or PIK3R6. Even though all class I enzymes can phosphorylate in vitro phosphatidylinositol, a 1-phosphatidyl-1D-myo-inositol 4-phosphate and a 1-phosphatidyl-1D-myo-inositol 4,5-bisphosphate, only the later is beleived to be the in vivo substrate (EC 2.7.1.153).

Class II enzymes are monomeric proteins that are distinguished by a carboxy-terminal C2 (CalB) Ca2+-binding domain [PMID 9632630], and are encoded by PIK3C2A, PIK3C2B and PIK3C2G. They accept several types of substrates, and are the only mammalian enzyme thought to catalyze EC 2.7.1.154.

Class III enzymes are heterodimeric, composed of a catalytic subunit (PIK3C3) and a regulatory subunit (PIK3R4). These enzymes, which are homologs of the yeast Vps34p protein, can only phosphorylate an L-1-phosphatidyl-inositol (EC 2.7.1.137).
